Pathway: Fructose and mannose metabolism - Pukyongia salina
KEGG pathway aue00051
Organism: Pukyongia salina (Prokaryotes > Bacteria > Bacteroidota > Pukyongia)
Genes are placed on KEGG's reference pathway by orthology. The organism may not use every step.
Only part of this genome's gene assignments is listed here.
Class: Metabolism > Carbohydrate metabolism

## Reactions
D-Mannose 6-phosphate <=> D-Mannose 1-phosphate (R01818, EC 5.4.2.8). Catalysed by phosphomannomutase: glmM (C5O00_11645).
GDP-mannose => GDP-4-dehydro-6-deoxy-D-mannose. GDP-mannose <=> GDP-4-dehydro-6-deoxy-D-mannose + H2O (R00888, EC 4.2.1.47). Catalysed by GDPmannose 4,6-dehydratase: gmd (C5O00_09690).
D-Fructose => D-Fructose 6-phosphate. ATP + D-Fructose <=> ADP + D-Fructose 6-phosphate (R00760, EC 2.7.1.4). Catalysed by fructokinase: C5O00_07350.
D-Fructose 6-phosphate => D-Fructose 1,6-bisphosphate. ATP + D-Fructose 6-phosphate <=> ADP + D-Fructose 1,6-bisphosphate (R00756, EC 2.7.1.11). Catalysed by 6-phosphofructokinase 1: pfkA (C5O00_11225).
D-Fructose 1,6-bisphosphate => D-Fructose 6-phosphate. D-Fructose 1,6-bisphosphate + H2O <=> D-Fructose 6-phosphate + Orthophosphate (R00762, EC 3.1.3.11). Catalysed by fructose-1,6-bisphosphatase I: C5O00_04265.
D-Fructose 1,6-bisphosphate <=> D-Glyceraldehyde 3-phosphate. D-Fructose 1,6-bisphosphate <=> Glycerone phosphate + D-Glyceraldehyde 3-phosphate (R01068, EC 4.1.2.13). Catalysed by fructose-bisphosphate aldolase, class II: C5O00_08720.
D-Fructose 1-phosphate <=> Glycerone phosphate + D-Glyceraldehyde (R02568, EC 4.1.2.13). Catalysed by fructose-bisphosphate aldolase, class II: C5O00_08720.
Fructan => D-Fructose. Fructan(n+1) + H2O <=> D-Fructose + Fructan(n) (R00879, EC 3.2.1.80). Catalysed by fructan beta-fructosidase: C5O00_07660.
D-Allose 6-phosphate <=> D-Allulose 6-phosphate (R09030, EC 5.3.1.6). Catalysed by ribose 5-phosphate isomerase B: rpiB (C5O00_05185).

## Modules complete in this genome
GDP-Man biosynthesis, Fru-6P => GDP-Man (M01000)
